Cell wall organisation > lignin > monolignol conjugation and polymerization > p-coumaroyl-CoA:monolignol transferase (PMT)
Oryza alta, MapMan bin assignment (PLAZA 5.0)

Identifier: 21.6.2.1
Parent bin: Cell wall organisation > lignin > monolignol conjugation and polymerization

Genes assigned to this bin (5):
- GWHGAZTO002127
- GWHGAZTO032640
- GWHGAZTO033721
- GWHGAZTO054578
- GWHGAZTO081687
